# Dcp1b
Organism: Mus musculus (translated from human by orthology)
Identifier: B9EIX0

Regulation collected from pathway and interaction resources:
Signalling regulators without a cited paper, each activates Dcp1b: Tp73 [Wang]
Esr1 (Estrogen receptor) regulates transcription of Dcp1b [HTRIdb; PMID 18414489]
Binding partners, no direction known: Bag4 [HINT, IntAct, Lit-BM-17; PMID 33961781, 25036637, 24778252]; Dcp1a [HINT, IntAct, SPIKE; PMID 16364915, 19966221, 35271311, 17145710]; Dcp2 [HINT, HPRD, IntAct, Lit-BM-17, SPIKE; PMID 16364915, 33961781, 15231747, 24778252, 26186194, 17145710]; Ddx6 [HINT, SPIKE; PMID 16364915, 33961781, 35271311, 17145710]; Edc3 [HINT, HuRI, IntAct, SPIKE; PMID 16364915, 33961781, 35271311, 21516116, 25416956, 29892012, 17145710]; Edc4 [HINT, Lit-BM-17; PMID 21672539, 25036637]; Nsmaf [DIP, Lit-BM-17; PMID 26133670]; Smad4 [HPRD, SPIKE; PMID 15231748]